Pathway: Arginine and proline metabolism - Lacticaseibacillus paracasei BL23
KEGG pathway lcb00330
Organism: Lacticaseibacillus paracasei BL23 (Prokaryotes > Bacteria > Bacilli > Lacticaseibacillus)
Genes are placed on KEGG's reference pathway by orthology. The organism may not use every step.
Class: Metabolism > Amino acid metabolism

Proline biosynthesis, glutamate => proline (module M00015, complete in this genome)
1) L-Glutamate => L-Glutamyl 5-phosphate. ATP + L-Glutamate <=> ADP + L-Glutamyl 5-phosphate (R00239, EC 2.7.2.11). Catalysed by glutamate 5-kinase: proB (LCABL_25360).
2) L-Glutamyl 5-phosphate => L-Glutamate 5-semialdehyde. L-Glutamate 5-semialdehyde + Orthophosphate + NADP+ <=> L-Glutamyl 5-phosphate + NADPH + H+ (R03313, EC 1.2.1.41). Catalysed by glutamate-5-semialdehyde dehydrogenase: proA (LCABL_25350).
3) L-Glutamate 5-semialdehyde <=> (S)-1-Pyrroline-5-carboxylate. L-Glutamate 5-semialdehyde <=> (S)-1-Pyrroline-5-carboxylate + H2O (R03314). Non-enzymatic.
4) (S)-1-Pyrroline-5-carboxylate <=> L-Proline. L-Proline + NADP+ <=> (S)-1-Pyrroline-5-carboxylate + NADPH + H+ (R01251, EC 1.5.1.2). Catalysed by pyrroline-5-carboxylate reductase: proC (LCABL_20290).

Further reactions
(S)-1-Pyrroline-5-carboxylate <=> L-Proline. L-Proline + NAD+ <=> (S)-1-Pyrroline-5-carboxylate + NADH + H+ (R01248, EC 1.5.1.2). Catalysed by pyrroline-5-carboxylate reductase: proC.
L-Ornithine => Putrescine. L-Ornithine <=> Putrescine + CO2 (R00670, EC 4.1.1.17). Catalysed by ornithine decarboxylase: speF (LCABL_18700).
4-Guanidinobutanamide => 4-Guanidinobutanoate. 4-Guanidinobutanamide + H2O <=> 4-Guanidinobutanoate + Ammonia (R03180, EC 3.5.1.4). Catalysed by amidase: nylA (LCABL_24640).
L-1-Pyrroline-3-hydroxy-5-carboxylate => Hydroxyproline. Hydroxyproline + NAD+ <=> L-1-Pyrroline-3-hydroxy-5-carboxylate + NADH + H+ (R03291, EC 1.5.1.2). Catalysed by pyrroline-5-carboxylate reductase: proC.
L-1-Pyrroline-3-hydroxy-5-carboxylate => Hydroxyproline. Hydroxyproline + NADP+ <=> L-1-Pyrroline-3-hydroxy-5-carboxylate + NADPH + H+ (R03293, EC 1.5.1.2). Catalysed by pyrroline-5-carboxylate reductase: proC.
Peptide => L-Proline. Peptide + H2O <=> L-Proline + Peptide (R00135, EC 3.4.11.5). Catalysed by proline iminopeptidase: pepR1 (LCABL_08170), pepL (LCABL_21440), pepR (LCABL_21620), pepI (LCABL_27700).

Modules complete in this genome
Proline biosynthesis, glutamate => proline (M00015)
